MapMan bin: Carbohydrate metabolism > nucleotide sugar biosynthesis > nucleotide rhamnose biosynthesis
Species: Oryza sativa Kitaake
Database: MapMan bin assignment (PLAZA 5.0)
Identifier: 3.13.6
Parent bin: Carbohydrate metabolism > nucleotide sugar biosynthesis
Child terms with annotated genes: Carbohydrate metabolism > nucleotide sugar biosynthesis > nucleotide rhamnose biosynthesis > UDP-L-rhamnose synthase (RHM) (2); Carbohydrate metabolism > nucleotide sugar biosynthesis > nucleotide rhamnose biosynthesis > dTDP-rhamnose synthase (NRS-ER) (1)

Carbohydrate metabolism > nucleotide sugar biosynthesis > nucleotide rhamnose biosynthesis > UDP-L-rhamnose synthase (RHM) (2):
- OsKitaake03g130000
- OsKitaake05g068100

Carbohydrate metabolism > nucleotide sugar biosynthesis > nucleotide rhamnose biosynthesis > dTDP-rhamnose synthase (NRS-ER) (1):
- OsKitaake02g286600
